Organism: Homo sapiens
Category: Metabolite Pathway / Metabolic

Reactions among these elements:
1. Malonyl-CoA => Acetyl-CoA + Carbon dioxide; catalysed by Malonyl-CoA decarboxylase, mitochondrial (MLYCD)
2. Acetyl-CoA + L-Carnitine <=> L-Acetylcarnitine + Coenzyme A; catalysed by Carnitine O-acetyltransferase (CRAT)
3. L-Acetylcarnitine + L-Carnitine => Acetyl-CoA + Coenzyme A; catalysed by Carnitine O-acetyltransferase (CRAT)
4. Acetyl-CoA => Malonyl-CoA; catalysed by Acetyl-CoA carboxylase 1 (ACACA)

Proteins:
Carnitine O-palmitoyltransferase 1, liver isoform (CPT1A, P50416); Long-chain fatty acid transport protein 1 (SLC27A1, Q6PCB7); Mitochondrial carnitine/acylcarnitine carrier protein (SLC25A20, O43772); Long-chain-fatty-acid--CoA ligase 1 (ACSL1, P33121); Acetyl-CoA carboxylase 1 (ACACA, Q13085); Malonyl-CoA decarboxylase, mitochondrial (MLYCD, O95822); Carnitine O-palmitoyltransferase 2, mitochondrial (CPT2, P23786); Carnitine O-acetyltransferase (CRAT, P43155); Transporter

Genes in the diagram:
SLC22A5

Compounds and other labels in the diagram:
Acetyl-CoA; Adenosine monophosphate; Adenosine triphosphate; Biotin; Carbon dioxide; Coenzyme A; Fatty Acids; L-Acetylcarnitine; L-Carnitine; Magnesium; Malonyl-CoA; Manganese; Pyrophosphate

Summary:
5-[(3S)-1,2-dithiolan-3-yl]pentanoylcarnitine is an acylcarnitine. The general role of acylcarnitines is to transport acyl-groups, organic acids and fatty acids, from the cytoplasm into the mitochondria so that they can be broken down to produce energy. As part of this process, 5-[(3S)-1,2-dithiolan-3-yl]pentanoic acid is first transported into the cell via the long-chain fatty acid transport protein 1 (FATP1). Once inside the cell it undergoes a reaction to form an acyl-CoA derivative called 5-[(3S)-1,2-dithiolan-3-yl]pentanoyl-CoA. This reaction is facilitated by the long-chain fatty-acid CoA ligase 1 protein, which adds a CoA moiety to appropriate acyl groups. Many acyl-CoA groups will then further react with other zwitterionic compounds such as carnitine (to form acylcarnitines) and amino acids (to form acyl amides). The carnitine needed to form acylcarnitines inside the cell is transported into the cell by the organic cation/carnitine transporter 2. In forming an acylcarnitine derivative, 5-[(3S)-1,2-dithiolan-3-yl]pentanoyl-CoA reacts with L-carnitine to form 5-[(3S)-1,2-dithiolan-3-yl]pentanoylcarnitine. This reaction is catalyzed by carnitine O-palmitoyltransferase. This enzyme resides in the mitochondrial outer membrane. While this reaction takes place, the 5-[(3S)-1,2-dithiolan-3-yl]pentanoylcarnitine is moved into the mitochondrial intermembrane space. Following the reaction, the newly synthesized acylcarnitine is transported into the mitochondrial matrix by a mitochondrial carnitine/acylcarnitine carrier protein found in the mitochondrial inner membrane. Once in the matrix, 5-[(3S)-1,2-dithiolan-3-yl]pentanoylcarnitine can react with the carnitine O-palmitoyltransferase 2 enzyme found in the mitochondrial inner membrane to once again form 5-[(3S)-1,2-dithiolan-3-yl]pentanoyl-CoA and L-carnitine. 5-[(3S)-1,2-dithiolan-3-yl]pentanoyl-CoA then enters into the mitochondrial beta-oxidation pathway to form aceytl-CoA. Acetyl-CoA can go on to enter the TCA cycle, or it can react with L-carnitine to form L-acetylcarnitine in a reaction catalyzed by Carnitine O-acetyltransferase. This reaction can occur in both directions, and L-acetylcarnitine and CoA can react to form acetyl-CoA and L-carnitine in certain circumstances. Finally, acetyl-CoA in the cytosol can be catalyzed by acetyl-CoA carboxylase 1 to form malonyl-CoA, which inhibits the action of carnitine O-palmitoyltransferase 1, thereby preventing 5-[(3S)-1,2-dithiolan-3-yl]pentanoylcarnitine from forming and thereby preventing it from being transported into the mitochondria.

References:
PMID 1607358, PMID 8584017, PMID 14702039, PMID 12189492, PMID 7892212

Pathway: Acylcarnitine 5-[(3S)-1,2-dithiolan-3-yl]pentanoylcarnitine (SMP0123570, PW125026)